Lus10022225.g targets
Linum usitatissimum, PlantRegMap

Method: promoter scan with the factor's binding motif, no further support

Genes with the motif in their promoter (688):
Lus10000153.g Lus10000253.g Lus10000310.g Lus10000315.g Lus10000453.g Lus10000454.g Lus10000477.g Lus10000545.g Lus10000594.g Lus10000633.g Lus10000645.g Lus10000796.g Lus10000877.g Lus10000962.g Lus10001057.g Lus10001086.g Lus10001106.g Lus10001139.g Lus10001195.g Lus10001230.g Lus10001252.g Lus10001271.g Lus10001331.g Lus10001342.g Lus10001359.g
Lus10001386.g Lus10001762.g Lus10001813.g Lus10001830.g Lus10001840.g Lus10001845.g Lus10001996.g Lus10002046.g Lus10002151.g Lus10002205.g Lus10002249.g Lus10002327.g Lus10002423.g Lus10002454.g Lus10002627.g Lus10002642.g Lus10002654.g Lus10002685.g Lus10002738.g Lus10002771.g Lus10002785.g Lus10002807.g Lus10002981.g Lus10003169.g Lus10003173.g
Lus10003182.g Lus10003224.g Lus10003239.g Lus10003246.g Lus10003318.g Lus10003457.g Lus10003626.g Lus10003663.g Lus10003746.g Lus10003761.g Lus10003762.g Lus10003897.g Lus10004032.g Lus10004137.g Lus10004240.g Lus10004245.g Lus10004280.g Lus10004287.g Lus10004521.g Lus10004538.g Lus10004548.g Lus10004619.g Lus10004688.g Lus10004705.g Lus10004719.g
Lus10004815.g Lus10004873.g Lus10004886.g Lus10004894.g Lus10004963.g Lus10004997.g Lus10005035.g Lus10005089.g Lus10005218.g Lus10005301.g Lus10005358.g Lus10005387.g Lus10005494.g Lus10005550.g Lus10005573.g Lus10005637.g Lus10005695.g Lus10005706.g Lus10005750.g Lus10005751.g Lus10005755.g Lus10005773.g Lus10005801.g Lus10005903.g Lus10006060.g
Lus10006095.g Lus10006148.g Lus10006172.g Lus10006244.g Lus10006312.g Lus10006317.g Lus10006456.g Lus10006517.g Lus10006527.g Lus10006785.g Lus10006837.g Lus10006857.g Lus10006888.g Lus10006979.g Lus10007059.g Lus10007082.g Lus10007086.g Lus10007122.g Lus10007253.g Lus10007261.g Lus10007269.g Lus10007299.g Lus10007331.g Lus10007332.g Lus10007455.g
Lus10007604.g Lus10007698.g Lus10007816.g Lus10007851.g Lus10007939.g Lus10008045.g Lus10008082.g Lus10008117.g Lus10008151.g Lus10008166.g Lus10008168.g Lus10008208.g Lus10008309.g Lus10008352.g Lus10008392.g Lus10008452.g Lus10008493.g Lus10008552.g Lus10008589.g Lus10008597.g Lus10008625.g Lus10008724.g Lus10008737.g Lus10008832.g Lus10008859.g
Lus10008977.g Lus10009010.g Lus10009150.g Lus10009297.g Lus10009430.g Lus10009438.g Lus10009473.g Lus10009475.g Lus10009502.g Lus10009510.g Lus10009591.g Lus10009683.g Lus10009703.g Lus10009835.g Lus10009876.g Lus10009877.g Lus10009945.g Lus10009952.g Lus10009953.g Lus10010001.g Lus10010022.g Lus10010028.g Lus10010049.g Lus10010082.g Lus10010087.g
Lus10010140.g Lus10010340.g Lus10010476.g Lus10010513.g Lus10010530.g Lus10010548.g Lus10010569.g Lus10010698.g Lus10010742.g Lus10010759.g Lus10010834.g Lus10010871.g Lus10010959.g Lus10010969.g Lus10011058.g Lus10011067.g Lus10011131.g Lus10011290.g Lus10011458.g Lus10011470.g Lus10011566.g Lus10011638.g Lus10011661.g Lus10011714.g Lus10011748.g
Lus10011779.g Lus10011818.g Lus10011832.g Lus10011960.g Lus10011990.g Lus10012115.g Lus10012150.g Lus10012179.g Lus10012194.g Lus10012340.g Lus10012446.g Lus10012617.g Lus10012629.g Lus10012707.g Lus10012979.g Lus10013037.g Lus10013209.g Lus10013223.g Lus10013265.g Lus10013293.g Lus10013304.g Lus10013366.g Lus10013369.g Lus10013440.g Lus10013509.g
Lus10013590.g Lus10013611.g Lus10013698.g Lus10013741.g Lus10013772.g Lus10013789.g Lus10013842.g Lus10013891.g Lus10013936.g Lus10013962.g Lus10014077.g Lus10014078.g Lus10014090.g Lus10014119.g Lus10014130.g Lus10014200.g Lus10014218.g Lus10014230.g Lus10014245.g Lus10014442.g Lus10014461.g Lus10014464.g Lus10014618.g Lus10014693.g Lus10014784.g
Lus10014805.g Lus10014850.g Lus10014878.g Lus10014919.g Lus10014968.g Lus10015029.g Lus10015071.g Lus10015186.g Lus10015252.g Lus10015311.g Lus10015332.g Lus10015333.g Lus10015437.g Lus10015450.g Lus10015473.g Lus10015549.g Lus10015562.g Lus10015599.g Lus10015643.g Lus10015649.g Lus10015744.g Lus10015875.g Lus10015965.g Lus10015993.g Lus10016115.g
Lus10016200.g Lus10016215.g Lus10016235.g Lus10016238.g Lus10016242.g Lus10016270.g Lus10016423.g Lus10016459.g Lus10016577.g Lus10016759.g Lus10016843.g Lus10016887.g Lus10016947.g Lus10016973.g Lus10017005.g Lus10017234.g Lus10017300.g Lus10017429.g Lus10017506.g Lus10017534.g Lus10017617.g Lus10017774.g Lus10017922.g Lus10017948.g Lus10017963.g
Lus10017985.g Lus10018025.g Lus10018219.g Lus10018253.g Lus10018261.g Lus10018370.g Lus10018439.g Lus10018452.g Lus10018510.g Lus10018611.g Lus10018638.g Lus10018641.g Lus10018742.g Lus10018962.g Lus10018979.g Lus10019029.g Lus10019121.g Lus10019159.g Lus10019172.g Lus10019377.g Lus10019481.g Lus10019515.g Lus10019659.g Lus10019792.g Lus10019837.g
Lus10019878.g Lus10019991.g Lus10020047.g Lus10020125.g Lus10020171.g Lus10020251.g Lus10020358.g Lus10020498.g Lus10020523.g Lus10020712.g Lus10020715.g Lus10020790.g Lus10020970.g Lus10021025.g Lus10021137.g Lus10021144.g Lus10021215.g Lus10021262.g Lus10021303.g Lus10021311.g Lus10021314.g Lus10021368.g Lus10021388.g Lus10021397.g Lus10021456.g
Lus10021500.g Lus10021617.g Lus10021711.g Lus10021761.g Lus10021803.g Lus10021845.g Lus10021851.g Lus10021911.g Lus10021961.g Lus10022045.g Lus10022190.g Lus10022258.g Lus10022315.g Lus10022320.g Lus10022472.g Lus10022512.g Lus10022542.g Lus10022601.g Lus10022640.g Lus10022662.g Lus10022792.g Lus10022823.g Lus10022857.g Lus10022861.g Lus10022871.g
Lus10022964.g Lus10022989.g Lus10023005.g Lus10023154.g Lus10023212.g Lus10023223.g Lus10023270.g Lus10023318.g Lus10023336.g Lus10023672.g Lus10023708.g Lus10023803.g Lus10023847.g Lus10023853.g Lus10023902.g Lus10024054.g Lus10024093.g Lus10024230.g Lus10024268.g Lus10024315.g Lus10024440.g Lus10024441.g Lus10024485.g Lus10024527.g Lus10024593.g
Lus10024622.g Lus10024634.g Lus10024665.g Lus10024908.g Lus10024955.g Lus10024975.g Lus10024998.g Lus10025026.g Lus10025061.g Lus10025136.g Lus10025220.g Lus10025232.g Lus10025239.g Lus10025242.g Lus10025255.g Lus10025288.g Lus10025289.g Lus10025468.g Lus10025561.g Lus10025653.g Lus10025989.g Lus10026016.g Lus10026197.g Lus10026264.g Lus10026287.g
Lus10026309.g Lus10026387.g Lus10026407.g Lus10026410.g Lus10026810.g Lus10026953.g Lus10026963.g Lus10026974.g Lus10026993.g Lus10027003.g Lus10027123.g Lus10027207.g Lus10027236.g Lus10027266.g Lus10027275.g Lus10027319.g Lus10027344.g Lus10027395.g Lus10027440.g Lus10027466.g Lus10027642.g Lus10027670.g Lus10027702.g Lus10027847.g Lus10027855.g
Lus10027856.g Lus10027878.g Lus10027978.g Lus10027989.g Lus10028095.g Lus10028109.g Lus10028155.g Lus10028164.g Lus10028165.g Lus10028285.g Lus10028287.g Lus10028352.g Lus10028384.g Lus10028440.g Lus10028615.g Lus10028668.g Lus10028750.g Lus10028777.g Lus10028801.g Lus10028813.g Lus10028851.g Lus10029166.g Lus10029226.g Lus10029248.g Lus10029287.g
Lus10029332.g Lus10029493.g Lus10029538.g Lus10029590.g Lus10029591.g Lus10029660.g Lus10029687.g Lus10029701.g Lus10029730.g Lus10030038.g Lus10030096.g Lus10030150.g Lus10030189.g Lus10030307.g Lus10030378.g Lus10030388.g Lus10030412.g Lus10030441.g Lus10030464.g Lus10030628.g Lus10030689.g Lus10030741.g Lus10030788.g Lus10030817.g Lus10030887.g
Lus10030944.g Lus10030997.g Lus10031015.g Lus10031031.g Lus10031035.g Lus10031054.g Lus10031070.g Lus10031280.g Lus10031281.g Lus10031289.g Lus10031319.g Lus10031388.g Lus10031496.g Lus10031507.g Lus10031659.g Lus10031676.g Lus10031702.g Lus10031712.g Lus10031753.g Lus10031859.g Lus10031878.g Lus10032044.g Lus10032082.g Lus10032118.g Lus10032188.g
Lus10032393.g Lus10032499.g Lus10032696.g Lus10032783.g Lus10032800.g Lus10032854.g Lus10032947.g Lus10033053.g Lus10033228.g Lus10033313.g Lus10033334.g Lus10033348.g Lus10033469.g Lus10033793.g Lus10033831.g Lus10033861.g Lus10034012.g Lus10034057.g Lus10034076.g Lus10034109.g Lus10034362.g Lus10034475.g Lus10034502.g Lus10034524.g Lus10034544.g
Lus10034548.g Lus10034591.g Lus10034625.g Lus10034649.g Lus10034925.g Lus10034986.g Lus10035465.g Lus10035492.g Lus10035547.g Lus10035625.g Lus10035653.g Lus10035955.g Lus10035959.g Lus10035966.g Lus10036028.g Lus10036064.g Lus10036088.g Lus10036136.g Lus10036227.g Lus10036232.g Lus10036269.g Lus10036305.g Lus10036640.g Lus10036661.g Lus10036678.g
Lus10036741.g Lus10036843.g Lus10036883.g Lus10036942.g Lus10037043.g Lus10037174.g Lus10037239.g Lus10037254.g Lus10037276.g Lus10037294.g Lus10037322.g Lus10037325.g Lus10037440.g Lus10037512.g Lus10037638.g Lus10037720.g Lus10037722.g Lus10037747.g Lus10037752.g Lus10037754.g Lus10037815.g Lus10037895.g Lus10037970.g Lus10038184.g Lus10038231.g
Lus10038296.g Lus10038325.g Lus10038443.g Lus10038571.g Lus10038576.g Lus10038592.g Lus10038629.g Lus10038709.g Lus10038744.g Lus10038847.g Lus10038848.g Lus10038946.g Lus10039002.g Lus10039065.g Lus10039154.g Lus10039223.g Lus10039333.g Lus10039343.g Lus10039415.g Lus10039432.g Lus10039447.g Lus10039470.g Lus10039505.g Lus10039557.g Lus10039597.g
Lus10039610.g Lus10039620.g Lus10039622.g Lus10039654.g Lus10039695.g Lus10039727.g Lus10039762.g Lus10039771.g Lus10039781.g Lus10039784.g Lus10039869.g Lus10039877.g Lus10039894.g Lus10039978.g Lus10040168.g Lus10040246.g Lus10040256.g Lus10040409.g Lus10040484.g Lus10040509.g Lus10040648.g Lus10040649.g Lus10040738.g Lus10041003.g Lus10041055.g
Lus10041122.g Lus10041157.g Lus10041175.g Lus10041215.g Lus10041228.g Lus10041251.g Lus10041297.g Lus10041328.g Lus10041398.g Lus10041474.g Lus10041510.g Lus10041530.g Lus10041650.g Lus10041664.g Lus10041802.g Lus10041858.g Lus10041863.g Lus10041913.g Lus10041953.g Lus10042021.g Lus10042024.g Lus10042074.g Lus10042155.g Lus10042220.g Lus10042234.g
Lus10042360.g Lus10042485.g Lus10042609.g Lus10042703.g Lus10042727.g Lus10042938.g Lus10042996.g Lus10043011.g Lus10043033.g Lus10043099.g Lus10043218.g Lus10043381.g Lus10043451.g
